2219225.11 (emmamglass/ProbioticsAndWomensHealth): alpha-Linolenic acid metabolism
Organism: Pseudomonas asiatica
3 reactions and 2 genes.
The model file names no subsystems; reactions are grouped by the subsystem or pathway that their identifiers have in BiGG, VMH, KEGG or MetaCyc, so a group may be only a fragment of its pathway.
Gene identifiers with a prefix, such as ppuh:B479_13120, appear to be sequence matches in KEGG and can belong to other species.

- (+)-7-Isojasmonic acid CoA + Acetyl-CoA <-> 3-Oxo-OPC4-CoA + CoA in the cytosol. rxn07689 (EC 2.3.1.16), encoded by ppuh:B479_13120 or ppt:PPS_1700.
- OPC6-CoA + Acetyl-CoA <-> 3-Oxo-OPC8-CoA + CoA in the cytosol. rxn07681 (EC 2.3.1.16), encoded by ppuh:B479_13120 or ppt:PPS_1700.
- OPC4-CoA + Acetyl-CoA <-> 3-Oxo-OPC6-CoA + CoA in the cytosol. rxn07685 (EC 2.3.1.16), encoded by ppuh:B479_13120 or ppt:PPS_1700.

Genes: ppuh:B479_13120, ppt:PPS_1700